Pathway: Fatty acid degradation - Mesoflavibacter sp. HG96
KEGG pathway mesq00071
Organism: Mesoflavibacter sp. HG96 (Prokaryotes > Bacteria > Bacteroidota > Mesoflavibacter)
Genes are placed on KEGG's reference pathway by orthology. The organism may not use every step.
Only part of this genome's gene assignments is listed here.
Class: Metabolism > Lipid metabolism

Reactions:
(S)-3-Hydroxyhexadecanoyl-CoA <=> 3-Oxopalmitoyl-CoA. (S)-3-Hydroxyhexadecanoyl-CoA + NAD+ <=> 3-Oxopalmitoyl-CoA + NADH + H+ (R04737, EC 1.1.1.35). Catalysed by 3-hydroxyacyl-CoA dehydrogenase: C7H62_0125.
3-Oxopalmitoyl-CoA <=> Tetradecanoyl-CoA + Acetyl-CoA. Tetradecanoyl-CoA + Acetyl-CoA <=> CoA + 3-Oxopalmitoyl-CoA (R03991, EC 2.3.1.16). Catalysed by acetyl-CoA acyltransferase: C7H62_0126.
(S)-3-Hydroxytetradecanoyl-CoA <=> 3-Oxotetradecanoyl-CoA. (S)-3-Hydroxytetradecanoyl-CoA + NAD+ <=> 3-Oxotetradecanoyl-CoA + NADH (R04739, EC 1.1.1.35). Catalysed by 3-hydroxyacyl-CoA dehydrogenase: C7H62_0125.
3-Oxotetradecanoyl-CoA <=> Lauroyl-CoA + Acetyl-CoA. Lauroyl-CoA + Acetyl-CoA <=> CoA + 3-Oxotetradecanoyl-CoA (R03858, EC 2.3.1.16). Catalysed by acetyl-CoA acyltransferase: C7H62_0126.
(S)-3-Hydroxydodecanoyl-CoA <=> 3-Oxododecanoyl-CoA. (S)-3-Hydroxydodecanoyl-CoA + NAD+ <=> 3-Oxododecanoyl-CoA + NADH + H+ (R04741, EC 1.1.1.35). Catalysed by 3-hydroxyacyl-CoA dehydrogenase: C7H62_0125.
3-Oxododecanoyl-CoA <=> Decanoyl-CoA + Acetyl-CoA. Decanoyl-CoA + Acetyl-CoA <=> CoA + 3-Oxododecanoyl-CoA (R04742, EC 2.3.1.16). Catalysed by acetyl-CoA acyltransferase: C7H62_0126.
(S)-Hydroxydecanoyl-CoA <=> 3-Oxodecanoyl-CoA. (S)-Hydroxydecanoyl-CoA + NAD+ <=> 3-Oxodecanoyl-CoA + NADH + H+ (R04743, EC 1.1.1.35). Catalysed by 3-hydroxyacyl-CoA dehydrogenase: C7H62_0125.
3-Oxodecanoyl-CoA <=> Octanoyl-CoA + Acetyl-CoA. Octanoyl-CoA + Acetyl-CoA <=> CoA + 3-Oxodecanoyl-CoA (R03778, EC 2.3.1.16). Catalysed by acetyl-CoA acyltransferase: C7H62_0126.
(S)-3-Hydroxyoctanoyl-CoA <=> 3-Oxooctanoyl-CoA. (S)-3-Hydroxyoctanoyl-CoA + NAD+ <=> 3-Oxooctanoyl-CoA + NADH + H+ (R04745, EC 1.1.1.35). Catalysed by 3-hydroxyacyl-CoA dehydrogenase: C7H62_0125.
3-Oxooctanoyl-CoA <=> Hexanoyl-CoA + Acetyl-CoA. Hexanoyl-CoA + Acetyl-CoA <=> CoA + 3-Oxooctanoyl-CoA (R04747, EC 2.3.1.16). Catalysed by acetyl-CoA acyltransferase: C7H62_0126.
(S)-Hydroxyhexanoyl-CoA <=> 3-Oxohexanoyl-CoA. (S)-Hydroxyhexanoyl-CoA + NAD+ <=> 3-Oxohexanoyl-CoA + NADH + H+ (R04748, EC 1.1.1.35). Catalysed by 3-hydroxyacyl-CoA dehydrogenase: C7H62_0125.
3-Oxohexanoyl-CoA <=> Butanoyl-CoA + Acetyl-CoA. Acetyl-CoA + Butanoyl-CoA <=> CoA + 3-Oxohexanoyl-CoA (R01177, EC 2.3.1.16, 2.3.1.9). Catalysed by acetyl-CoA C-acetyltransferase: C7H62_2362; acetyl-CoA acyltransferase: C7H62_0126.
(S)-3-Hydroxybutanoyl-CoA <=> Acetoacetyl-CoA. (S)-3-Hydroxybutanoyl-CoA + NAD+ <=> Acetoacetyl-CoA + NADH + H+ (R01975, EC 1.1.1.35). Catalysed by 3-hydroxyacyl-CoA dehydrogenase: C7H62_0125.
Acetoacetyl-CoA <=> Acetyl-CoA. 2 Acetyl-CoA <=> CoA + Acetoacetyl-CoA (R00238, EC 2.3.1.16, 2.3.1.9). Catalysed by acetyl-CoA C-acetyltransferase: C7H62_2362; acetyl-CoA acyltransferase: C7H62_0126.
Hexadecanoic acid <=> Palmitoyl-CoA. ATP + Hexadecanoic acid + CoA <=> AMP + Palmitoyl-CoA + Diphosphate (R01280, EC 6.2.1.3). Catalysed by long-chain-fatty-acid---CoA ligase: C7H62_0123.
Glutaryl-CoA => Crotonoyl-CoA. Glutaryl-CoA + FAD <=> FADH2 + Crotonoyl-CoA + CO2 (R02487, EC 1.3.8.6). Catalysed by glutaryl-CoA dehydrogenase: C7H62_0791.
Aldehyde <=> Fatty acid. Aldehyde + NAD+ + H2O <=> Fatty acid + NADH + H+ (R00631, EC 1.2.1.3). Catalysed by aldehyde dehydrogenase (NAD+): C7H62_2624.

Modules complete in this genome:
beta-Oxidation, acyl-CoA synthesis (M00086)
